Thiamine diphosphate biosynthesis in Hymenobacter coccineus

Class: Cofactor biosynthesis. Proteins placed by automatic annotation (unreviewed entries).

Sub-pathway: thiamine phosphate from 4-amino-2-methyl-5-diphosphomethylpyrimidine and 4-methyl-5-(2-phosphoethyl)-thiazole
Step 1 of 1: thiamine phosphate synthase (EC 2.5.1.3). Genes: thiE (BEN49_03305, A0A1G1SQ91)
  2-(2-carboxy-4-methylthiazol-5-yl)ethyl phosphate + 4-amino-2-methyl-5-(diphosphooxymethyl)pyrimidine + 2 H(+) = thiamine phosphate + CO2 + diphosphate [RHEA:47848]
  2-[(2R,5Z)-2-carboxy-4-methylthiazol-5(2H)-ylidene]ethyl phosphate + 4-amino-2-methyl-5-(diphosphooxymethyl)pyrimidine + 2 H(+) = thiamine phosphate + CO2 + diphosphate [RHEA:47844]
  4-methyl-5-(2-phosphooxyethyl)-thiazole + 4-amino-2-methyl-5-(diphosphooxymethyl)pyrimidine + H(+) = thiamine phosphate + diphosphate [RHEA:22328]

Not placed at a step:
Member: phosphomethylpyrimidine synthase (EC 4.1.99.17). Genes: thiC (BEN49_03295, A0A1G1SQ64)
  5-amino-1-(5-phospho-beta-D-ribosyl)imidazole + S-adenosyl-L-methionine = 4-amino-2-methyl-5-(phosphooxymethyl)pyrimidine + CO + 5'-deoxyadenosine + formate + L-methionine + 3 H(+) [RHEA:24840]
